Peptidoglycan biosynthesis in Cyclobacterium marinum DSM 745

Class: Cell wall biogenesis. Proteins placed by automatic annotation (unreviewed entries).

Member: D-alanine--D-alanine ligase (EC 6.3.2.4). Genes: ddl (Cycma_1436, G0J2D1)
  2 D-alanine + ATP = D-alanyl-D-alanine + ADP + phosphate + H(+) [RHEA:11224]
Member: UDP-N-acetylmuramate dehydrogenase (EC 1.3.1.98). Genes: murB (Cycma_0317, G0IUA2)
  UDP-N-acetyl-alpha-D-muramate + NADP(+) = UDP-N-acetyl-3-O-(1-carboxyvinyl)-alpha-D-glucosamine + NADPH + H(+) [RHEA:12248]
Member: glutamate racemase (EC 5.1.1.3). Genes: murI (Cycma_2826, G0J1C5)
  L-glutamate = D-glutamate [RHEA:12813]
Member: UDP-N-acetylmuramoyl-L-alanine--D-glutamate ligase (EC 6.3.2.9). Genes: murD (Cycma_2733, G0IZX0)
  UDP-N-acetyl-alpha-D-muramoyl-L-alanine + D-glutamate + ATP = UDP-N-acetyl-alpha-D-muramoyl-L-alanyl-D-glutamate + ADP + phosphate + H(+) [RHEA:16429]
Member: UDP-N-acetylglucosamine 1-carboxyvinyltransferase (EC 2.5.1.7). Genes: murA (Cycma_2559, G0IW78)
  phosphoenolpyruvate + UDP-N-acetyl-alpha-D-glucosamine = UDP-N-acetyl-3-O-(1-carboxyvinyl)-alpha-D-glucosamine + phosphate [RHEA:18681]
Member: UDP-N-acetylmuramate--L-alanine ligase (EC 6.3.2.8). Genes: murC (Cycma_2730, G0IZW7)
  UDP-N-acetyl-alpha-D-muramate + L-alanine + ATP = UDP-N-acetyl-alpha-D-muramoyl-L-alanine + ADP + phosphate + H(+) [RHEA:23372]
Member: UDP-N-acetylmuramoyl-L-alanyl-D-glutamate--2,6-diaminopimelate ligase (EC 6.3.2.13). Genes: murE (Cycma_2735, G0IZX2)
  UDP-N-acetyl-alpha-D-muramoyl-L-alanyl-D-glutamate + meso-2,6-diaminopimelate + ATP = UDP-N-acetyl-alpha-D-muramoyl-L-alanyl-gamma-D-glutamyl-meso-2,6-diaminopimelate + ADP + phosphate + H(+) [RHEA:23676]
Member: peptidoglycan glycosyltransferase (EC 2.4.99.28). Genes: mtgA (Cycma_1449, G0J3L2)
  [GlcNAc-(1->4)-Mur2Ac(oyl-L-Ala-gamma-D-Glu-L-Lys-D-Ala-D-Ala)](n)-di-trans,octa-cis-undecaprenyl diphosphate + beta-D-GlcNAc-(1->4)-Mur2Ac(oyl-L-Ala-gamma-D-Glu-L-Lys-D-Ala-D-Ala)-di-trans,octa-cis-undecaprenyl diphosphate = [GlcNAc-(1->4)-Mur2Ac(oyl-L-Ala-gamma-D-Glu-L-Lys-D-Ala-D-Ala)](n+1)-di-trans,octa-cis-undecaprenyl diphosphate + di-trans,octa-cis-undecaprenyl diphosphate + H(+) [RHEA:23708]
Member: UDP-N-acetylmuramoyl-tripeptide--D-alanyl-D-alanine ligase (EC 6.3.2.10). Genes: murF (Cycma_2470, G0IUY8)
  D-alanyl-D-alanine + UDP-N-acetyl-alpha-D-muramoyl-L-alanyl-gamma-D-glutamyl-meso-2,6-diaminopimelate + ATP = UDP-N-acetyl-alpha-D-muramoyl-L-alanyl-gamma-D-glutamyl-meso-2,6-diaminopimeloyl-D-alanyl-D-alanine + ADP + phosphate + H(+) [RHEA:28374]
Member: phospho-N-acetylmuramoyl-pentapeptide-transferase (EC 2.7.8.13). Genes: mraY (Cycma_2734, G0IZX1)
  UDP-N-acetyl-alpha-D-muramoyl-L-alanyl-gamma-D-glutamyl-meso-2,6-diaminopimeloyl-D-alanyl-D-alanine + di-trans,octa-cis-undecaprenyl phosphate = di-trans,octa-cis-undecaprenyl diphospho-N-acetyl-alpha-D-muramoyl-L-alanyl-D-glutamyl-meso-2,6-diaminopimeloyl-D-alanyl-D-alanine + UMP [RHEA:28386]
Member: undecaprenyldiphospho-muramoylpentapeptide beta-N-acetylglucosaminyltransferase (EC 2.4.1.227). Genes: murG (Cycma_2731, G0IZW8)
  di-trans,octa-cis-undecaprenyl diphospho-N-acetyl-alpha-D-muramoyl-L-alanyl-D-glutamyl-meso-2,6-diaminopimeloyl-D-alanyl-D-alanine + UDP-N-acetyl-alpha-D-glucosamine = di-trans,octa-cis-undecaprenyl diphospho-[N-acetyl-alpha-D-glucosaminyl-(1->4)]-N-acetyl-alpha-D-muramoyl-L-alanyl-D-glutamyl-meso-2,6-diaminopimeloyl-D-alanyl-D-alanine + UDP + H(+) [RHEA:31227]
Other members. Genes: Cycma_0973 (G0IUI2)
